Pathway: Exopolysaccharide biosynthesis - Endozoicomonas euniceicola
KEGG pathway eei00543
Organism: Endozoicomonas euniceicola (Prokaryotes > Bacteria > other Gammaproteobacteria > Endozoicomonas)
Projected from a reference pathway through KEGG orthologs, so not all of it need apply to this organism.
Class: Metabolism > Glycan biosynthesis and metabolism

Genes:
* cysE (NX720_01080): serine O-acetyltransferase [K00640; EC 2.3.1.30]
* NX720_23205: glycosyltransferase [K16702; EC 2.4.-.-]
